Pathway: Biosynthesis of various plant secondary metabolites - Echinicola soli
KEGG pathway echi00999
Organism: Echinicola soli (Prokaryotes > Bacteria > Bacteroidota > Echinicola)
The steps and any description are KEGG's general ones. This genome's genes are matched to them by orthology.
Only part of this genome's gene assignments is listed here.
Class: Metabolism > Biosynthesis of other secondary metabolites

Reactions:
- L-Methionine => S-Adenosyl-L-methionine. Orthophosphate + Diphosphate + S-Adenosyl-L-methionine <=> ATP + L-Methionine + H2O (R00177, EC 2.5.1.6). Catalysed by S-adenosylmethionine synthetase: FKX85_03120.
- cis-beta-D-Glucosyl-2-hydroxycinnamate => cis-2-Hydroxycinnamate. cis-beta-D-Glucosyl-2-hydroxycinnamate + H2O <=> cis-2-Hydroxycinnamate + D-Glucose (R04998, EC 3.2.1.21). Catalysed by beta-glucosidase: FKX85_11435, bglX (FKX85_11880), FKX85_19280.
